MapMan bin: Phytohormone action > abscisic acid > conjugation and degradation
Species: Carpinus fangiana
Database: MapMan bin assignment (PLAZA 5.0)
Identifier: 11.1.3
Parent bin: Phytohormone action > abscisic acid
Child terms with annotated genes: Phytohormone action > abscisic acid > conjugation and degradation > abscisic acid hydroxylase (4)

Phytohormone action > abscisic acid > conjugation and degradation > abscisic acid hydroxylase (4):
- Cfa012303
- Cfa004524
- Cfa018556
- Cfa012304
